Protein modification > phosphorylation > protein aspartate phosphatase superfamily > phosphatase (EYA)
Lolium perenne, MapMan bin assignment (PLAZA 5.0)

Identifier: 18.4.26.2
Parent bin: Protein modification > phosphorylation > protein aspartate phosphatase superfamily

Genes assigned to this bin (1):
- V3.Lp_chr7_0.1G196
